GRIA3
Organism: Bos taurus

Ligands in cell-cell communication lists:
1. PRRT1: listed by ConnectomeDB2025; inferred from the human pair; PMID 34408636